Teichoic acid biosynthesis - Bartonella clarridgeiae
KEGG pathway bcd00552
Organism: Bartonella clarridgeiae (Prokaryotes > Bacteria > Alphaproteobacteria > Bartonella)
Derived from the reference map by orthology, which does not show that the pathway is active here.
Class: Metabolism > Glycan biosynthesis and metabolism

[Reactions]
* di-trans,poly-cis-Undecaprenyl diphosphate => di-trans,poly-cis-Undecaprenyl phosphate. di-trans,poly-cis-Undecaprenyl diphosphate + H2O <=> di-trans,poly-cis-Undecaprenyl phosphate + Orthophosphate (R05627, EC 3.6.1.27). Catalysed by undecaprenyl-diphosphatase: BARCL_0548.
